A KEGG organism pathway
Organism: Trachymyrmex cornetzi (Eukaryotes > Animals > Insects > Hymenoptera)
Projected from a reference pathway through KEGG orthologs, so not all of it need apply to this organism.
Only part of this genome's gene assignments is listed here.

Reaction sequence 1
Step 1: beta-D-Glucose 6-phosphate => D-Glucono-1,5-lactone 6-phosphate. beta-D-Glucose 6-phosphate + NADP+ <=> D-Glucono-1,5-lactone 6-phosphate + NADPH + H+ (R02736, EC 1.1.1.363, 1.1.1.49). Catalysed by glucose-6-phosphate 1-dehydrogenase: Zw (108767701). Alternatively: beta-D-Glucose 6-phosphate + NAD+ <=> D-Glucono-1,5-lactone 6-phosphate + NADH + H+ (R10907, EC 1.1.1.363). Catalysed by glucose-6-phosphate 1-dehydrogenase: Zw.
Step 2: D-Glucono-1,5-lactone 6-phosphate => 6-Phospho-D-gluconate. D-Glucono-1,5-lactone 6-phosphate + H2O <=> 6-Phospho-D-gluconate (R02035, EC 3.1.1.31). Catalysed by 6-phosphogluconolactonase: Pgls (108763504).
Step 3: 6-Phospho-D-gluconate => D-Ribulose 5-phosphate. 6-Phospho-D-gluconate + NADP+ <=> D-Ribulose 5-phosphate + CO2 + NADPH + H+ (R01528, EC 1.1.1.44). Catalysed by 6-phosphogluconate dehydrogenase: Pgd (108770986). Alternatively: 6-Phospho-D-gluconate + NAD+ <=> D-Ribulose 5-phosphate + CO2 + NADH + H+ (R10221, EC 1.1.1.343). Catalysed by 6-phosphogluconate dehydrogenase: Pgd.
Step 4: D-Ribulose 5-phosphate <=> D-Xylulose 5-phosphate (R01529, EC 5.1.3.1). Catalysed by ribulose-phosphate 3-epimerase: Rpe (108758209).
Step 5: From the product of step 3: D-Ribulose 5-phosphate <=> D-Ribose 5-phosphate. D-Ribose 5-phosphate <=> D-Ribulose 5-phosphate (R01056, EC 5.3.1.6). Catalysed by ribose 5-phosphate isomerase A: Rpi (108764188).
Step 6: D-Ribose 5-phosphate + D-Xylulose 5-phosphate <=> Sedoheptulose 7-phosphate + D-Glyceraldehyde 3-phosphate. Sedoheptulose 7-phosphate + D-Glyceraldehyde 3-phosphate <=> D-Ribose 5-phosphate + D-Xylulose 5-phosphate (R01641, EC 2.2.1.1). Catalysed by transketolase: 108768406.
Step 7: Sedoheptulose 7-phosphate + D-Glyceraldehyde 3-phosphate <=> D-Erythrose 4-phosphate + D-Fructose 6-phosphate (R08575, EC 2.2.1.2). Catalysed by transaldolase: Taldo (108758629).
Step 8: D-Erythrose 4-phosphate + D-Xylulose 5-phosphate <=> D-Fructose 6-phosphate + D-Glyceraldehyde 3-phosphate. D-Fructose 6-phosphate + D-Glyceraldehyde 3-phosphate <=> D-Erythrose 4-phosphate + D-Xylulose 5-phosphate (R01067, EC 2.2.1.1). Catalysed by transketolase: 108768406.
Step 9: D-Fructose 6-phosphate <=> alpha-D-Glucose 6-phosphate. alpha-D-Glucose 6-phosphate <=> D-Fructose 6-phosphate (R13199, EC 5.3.1.9). Catalysed by glucose-6-phosphate isomerase: Pgi (108769989).
Step 10: alpha-D-Glucose 6-phosphate <=> beta-D-Glucose 6-phosphate (R02739, EC 5.3.1.9). Catalysed by glucose-6-phosphate isomerase: Pgi.

Further reactions
* D-Fructose 6-phosphate => D-Fructose 1,6-bisphosphate. ATP + D-Fructose 6-phosphate <=> ADP + D-Fructose 1,6-bisphosphate (R00756, EC 2.7.1.11). Catalysed by 6-phosphofructokinase 1: Pfk (108757871).
* D-Fructose 1,6-bisphosphate <=> D-Glyceraldehyde 3-phosphate. D-Fructose 1,6-bisphosphate <=> Glycerone phosphate + D-Glyceraldehyde 3-phosphate (R01068, EC 4.1.2.13). Catalysed by fructose-bisphosphate aldolase, class I: Ald1 (108758797).
* D-Ribose 5-phosphate <=> 5-Phospho-alpha-D-ribose 1-diphosphate. ATP + D-Ribose 5-phosphate <=> AMP + 5-Phospho-alpha-D-ribose 1-diphosphate (R01049, EC 2.7.6.1). Catalysed by ribose-phosphate pyrophosphokinase: Prps (108766813).
* D-Fructose 1,6-bisphosphate => D-Fructose 6-phosphate. D-Fructose 1,6-bisphosphate + H2O <=> D-Fructose 6-phosphate + Orthophosphate (R00762, EC 3.1.3.11). Catalysed by fructose-1,6-bisphosphatase I: fbp (108770954).
* alpha-D-Glucose 6-phosphate <=> beta-D-Fructose 6-phosphate (R02740, EC 5.3.1.9). Catalysed by glucose-6-phosphate isomerase: Pgi.
* D-Glycerate => 2-Phospho-D-glycerate. D-Glycerate + ATP <=> 2-Phospho-D-glycerate + ADP (R08572, EC 2.7.1.165). Catalysed by glycerate 2-kinase: 108766655.
* D-Ribose <=> D-Ribose 5-phosphate. ATP + D-Ribose <=> ADP + D-Ribose 5-phosphate (R01051, EC 2.7.1.15). Catalysed by ribokinase: 108763025.
* alpha-D-Ribose 1-phosphate <=> D-Ribose 5-phosphate (R01057, EC 5.4.2.2, 5.4.2.7). Catalysed by phosphoglucomutase: Pgm1 (108761835); phosphoglucomutase / phosphopentomutase: Pgm2a (108761936).
* 2-Deoxy-D-ribose 1-phosphate <=> 2-Deoxy-D-ribose 5-phosphate (R02749, EC 5.4.2.7). Catalysed by phosphoglucomutase / phosphopentomutase: Pgm2a.
* 2-Deoxy-D-ribose 5-phosphate <=> D-Glyceraldehyde 3-phosphate. 2-Deoxy-D-ribose 5-phosphate <=> D-Glyceraldehyde 3-phosphate + Acetaldehyde (R01066, EC 4.1.2.4). Catalysed by deoxyribose-phosphate aldolase: Dera (108760323).
* Deoxyribose <=> 2-Deoxy-D-ribose 5-phosphate. 2-Deoxy-D-ribose 5-phosphate + ADP <=> Deoxyribose + ATP (R02750, EC 2.7.1.15). Catalysed by ribokinase: 108763025.

Name of this pathway: Pentose phosphate pathway - Trachymyrmex cornetzi
KEGG pathway tcz00030
Class: Metabolism > Carbohydrate metabolism

Modules complete in this genome
* Pentose phosphate pathway (Pentose phosphate cycle) (M00004)
* PRPP biosynthesis, ribose-5P => PRPP (M00005)
* Pentose phosphate pathway, oxidative phase, glucose-6P => ribulose-5P (M00006)
* Pentose phosphate pathway, non-oxidative phase, fructose-6P => ribose-5P (M00007)
